# Exopolysaccharide biosynthesis - Chromobacterium violaceum
KEGG pathway cvi00543
Organism: Chromobacterium violaceum (Prokaryotes > Bacteria > Betaproteobacteria > Chromobacterium)
Projected from a reference pathway through KEGG orthologs, so not all of it need apply to this organism.
Class: Metabolism > Glycan biosynthesis and metabolism

Extracellular polysaccharides or exopolysaccharides (EPS) are diverse macromolecules synthesized by microorganisms and secreted into the surrounding environment. Major parts of biofilms for bacterial communities are formed by exopolysaccharides, such as colonic acid, alginate, Psl polysaccharide, poly-N-acetyl-glucosamine and vibrio polysaccharide. Other examples of EPSs include amylovoran and stewartan in plant-pathogenic bacteria, as well as industrially used xanthan.

[Genes]
* cysE (CV_0044): serine O-acetyltransferase [K00640; EC 2.3.1.30]
* CV_2940: hypothetical protein [K11937]
* hmsR (CV_2941): haemin storage system, HmsR protein [K11936; EC 2.4.1.-]
* CV_3179: conserved hypothetical protein [K20997]
* CV_4066: probable alginate O-acetylation protein AlgI [K19294]
